# Chloroalkane and chloroalkene degradation - Homoserinimonas hongtaonis
KEGG pathway salc00625
Organism: Homoserinimonas hongtaonis (Prokaryotes > Bacteria > Actinomycetota > Homoserinimonas)
Genes are placed on KEGG's reference pathway by orthology. The organism may not use every step.
Class: Metabolism > Xenobiotics biodegradation and metabolism

## Reactions
- Formaldehyde => Formate. Formaldehyde + NAD+ + H2O <=> Formate + NADH + H+ (R00604, EC 1.2.1.46). Catalysed by glutathione-independent formaldehyde dehydrogenase: C2138_00550.
- Chloroacetaldehyde => Chloroacetic acid. Chloroacetaldehyde + NAD+ + H2O <=> Chloroacetic acid + NADH + H+ (R05286, EC 1.2.1.3). Catalysed by aldehyde dehydrogenase (NAD+): C2138_04300.
- trans-3-Chloro-2-propene-1-ol => trans-3-Chloroallyl aldehyde. trans-3-Chloro-2-propene-1-ol + NAD+ <=> trans-3-Chloroallyl aldehyde + NADH + H+ (R05233, EC 1.1.1.1). Catalysed by S-(hydroxymethyl)glutathione dehydrogenase / alcohol dehydrogenase: C2138_00755, C2138_00825; alcohol dehydrogenase, propanol-preferring: C2138_09045.
- trans-3-Chloroallyl aldehyde => trans-3-Chloroacrylic acid. trans-3-Chloroallyl aldehyde + H2O <=> trans-3-Chloroacrylic acid + 2 H+ (R05237, EC 1.2.1.3). Catalysed by aldehyde dehydrogenase (NAD+): C2138_04300.
- cis-3-Chloro-2-propene-1-ol => cis-3-Chloroallyl aldehyde. cis-3-Chloro-2-propene-1-ol + NAD+ <=> cis-3-Chloroallyl aldehyde + NADH + H+ (R05234, EC 1.1.1.1). Catalysed by S-(hydroxymethyl)glutathione dehydrogenase / alcohol dehydrogenase: C2138_00755, C2138_00825; alcohol dehydrogenase, propanol-preferring: C2138_09045.
- cis-3-Chloroallyl aldehyde => cis-3-Chloroacrylic acid. cis-3-Chloroallyl aldehyde + H2O <=> cis-3-Chloroacrylic acid + 2 H+ (R05238, EC 1.2.1.3). Catalysed by aldehyde dehydrogenase (NAD+): C2138_04300.
